Organism: Actinomycetospora succinea. Proteins placed by automatic annotation (unreviewed entries).

Other members. Genes: efp (EV188_11758, A0A4R6ULG5)

Pathway: polypeptide chain elongation (protein biosynthesis) in Actinomycetospora succinea.
